# Galactose metabolism - Komagataeibacter sucrofermentans
KEGG pathway ksu00052
Organism: Komagataeibacter sucrofermentans (Prokaryotes > Bacteria > Alphaproteobacteria > Komagataeibacter)
Derived from the reference map by orthology, which does not show that the pathway is active here.
Class: Metabolism > Carbohydrate metabolism

Galactonate degradation, De Ley-Doudoroff pathway, galactonate => glycerate-3P (module M00552, complete in this genome):
1) D-Galactonate => 2-Dehydro-3-deoxy-D-galactonate. D-Galactonate <=> 2-Dehydro-3-deoxy-D-galactonate + H2O (R03033, EC 4.2.1.6). Catalysed by galactonate dehydratase: dgoD (ACM0P6_15615).
2) 2-Dehydro-3-deoxy-D-galactonate => 2-Dehydro-3-deoxy-6-phospho-D-galactonate. ATP + 2-Dehydro-3-deoxy-D-galactonate <=> ADP + 2-Dehydro-3-deoxy-6-phospho-D-galactonate (R03387, EC 2.7.1.58). Catalysed by 2-dehydro-3-deoxygalactonokinase: ACM0P6_15605.
3) 2-Dehydro-3-deoxy-6-phospho-D-galactonate => D-Glyceraldehyde 3-phosphate. 2-Dehydro-3-deoxy-6-phospho-D-galactonate <=> Pyruvate + D-Glyceraldehyde 3-phosphate (R01064, EC 4.1.2.21). Catalysed by 2-dehydro-3-deoxyphosphogalactonate aldolase: ACM0P6_15610.
4) D-Glyceraldehyde 3-phosphate => 3-Phospho-D-glyceroyl phosphate. D-Glyceraldehyde 3-phosphate + Orthophosphate + NAD+ <=> 3-Phospho-D-glyceroyl phosphate + NADH + H+ (R01061, EC 1.2.1.12). Catalysed by glyceraldehyde 3-phosphate dehydrogenase (phosphorylating): gap (ACM0P6_12110).
5) 3-Phospho-D-glyceroyl phosphate => 3-Phospho-D-glycerate. ATP + 3-Phospho-D-glycerate <=> ADP + 3-Phospho-D-glyceroyl phosphate (R01512, EC 2.7.2.3). Catalysed by phosphoglycerate kinase: ACM0P6_12105.

Galactose degradation, Leloir pathway, galactose => alpha-D-glucose-1P (module M00632, partly present):
1) D-Galactose <=> alpha-D-Galactose (R10619, EC 5.1.3.3). Catalysed by aldose 1-epimerase: ACM0P6_08450, ACM0P6_12905.
2) alpha-D-Galactose => alpha-D-Galactose 1-phosphate. Reaction R01092. No gene is listed for this step.
3) alpha-D-Galactose 1-phosphate + UDP-glucose <=> UDP-alpha-D-galactose + D-Glucose 1-phosphate. Reaction R00955. No gene is listed for this step.
4) UDP-alpha-D-galactose <=> UDP-glucose. UDP-glucose <=> UDP-alpha-D-galactose (R00291, EC 5.1.3.2). Catalysed by UDP-glucose 4-epimerase: galE (ACM0P6_10665).

Further reactions:
- alpha-D-Glucose <=> alpha-D-Glucose 6-phosphate. ATP + alpha-D-Glucose <=> ADP + alpha-D-Glucose 6-phosphate (R01786, EC 2.7.1.2). Catalysed by glucokinase: glk (ACM0P6_13515).
- Sucrose => D-Glucose + D-Fructose. Sucrose + H2O <=> D-Fructose + D-Glucose (R00801, EC 3.2.1.10). Catalysed by oligo-1,6-glucosidase: ACM0P6_15365.
- D-Glucose 1-phosphate <=> UDP-glucose. UTP + D-Glucose 1-phosphate <=> Diphosphate + UDP-glucose (R00289, EC 2.7.7.9). Catalysed by UTP--glucose-1-phosphate uridylyltransferase: galU (ACM0P6_03285).
- D-Glucose 1-phosphate <=> alpha-D-Glucose 6-phosphate (R00959, EC 5.4.2.2). Catalysed by phosphoglucomutase: pgm (ACM0P6_03090).

Modules complete in this genome:
- Galactonate degradation, De Ley-Doudoroff pathway, galactonate => glycerate-3P (M00552)
